Organism: Cucumis sativus
Source: MapMan bin assignment (MapMan store resource 536)

Genes assigned to this bin (2):
- yp_004849343.1
- csav3_ung209120

MapMan bin: Cellular respiration > oxidative phosphorylation > ATP synthase complex > membrane MF0 subcomplex > subunit c
Identifier: 2.4.6.1.3
Parent bin: Cellular respiration > oxidative phosphorylation > ATP synthase complex > membrane MF0 subcomplex
